Organism: Davidia involucrata
Source: MapMan bin assignment (PLAZA 5.0)

Genes assigned to this bin (2):
- Dinv29984
- Dinv39853

MapMan bin: Coenzyme metabolism > chlorophyll metabolism > chlorophyll catabolism > PAO-phyllobilin pathway > red chlorophyll catabolite reductase (RCCR)
Identifier: 7.13.2.5.4
Parent bin: Coenzyme metabolism > chlorophyll metabolism > chlorophyll catabolism > PAO-phyllobilin pathway
